Glyoxylate and dicarboxylate metabolism - Mycolicibacterium fortuitum
KEGG pathway mft00630
Organism: Mycolicibacterium fortuitum (Prokaryotes > Bacteria > Actinomycetota > Mycolicibacterium)
Genes are placed on KEGG's reference pathway by orthology. The organism may not use every step.
Class: Metabolism > Carbohydrate metabolism

Glyoxylate cycle (module M00012, complete in this genome)
(1) Acetyl-CoA + Oxaloacetate <=> Citrate. Citrate + CoA <=> Acetyl-CoA + H2O + Oxaloacetate (R00351, EC 2.3.3.1, 2.3.3.5). Catalysed by citrate synthase: XA26_11810, XA26_11970; 2-methylcitrate synthase: XA26_40860.
(2) Citrate <=> cis-Aconitate. Citrate <=> cis-Aconitate + H2O (R01325, EC 4.2.1.3). Catalysed by aconitate hydratase A / 2-methylisocitrate dehydratase: XA26_29510, XA26_51290.
(3) cis-Aconitate <=> Isocitrate. Isocitrate <=> cis-Aconitate + H2O (R01900, EC 4.2.1.3). Catalysed by aconitate hydratase A / 2-methylisocitrate dehydratase: XA26_29510, XA26_51290.
(4) Isocitrate => Glyoxylate. Isocitrate <=> Succinate + Glyoxylate (R00479, EC 4.1.3.1). Catalysed by isocitrate/methylisocitrate lyase: XA26_34420, XA26_52400.
(5) Acetyl-CoA + Glyoxylate <=> (S)-Malate. (S)-Malate + CoA <=> Acetyl-CoA + H2O + Glyoxylate (R00472, EC 2.3.3.9). Catalysed by malate synthase: XA26_33920.
(6) (S)-Malate <=> Oxaloacetate. (S)-Malate + NAD+ <=> Oxaloacetate + NADH + H+ (R00342, EC 1.1.1.37). Catalysed by malate dehydrogenase: XA26_18340.

Propanoyl-CoA metabolism, propanoyl-CoA => succinyl-CoA (module M00741, complete in this genome)
(1) Propanoyl-CoA => (S)-Methylmalonyl-CoA. ATP + Propanoyl-CoA + HCO3- <=> ADP + Orthophosphate + (S)-Methylmalonyl-CoA (R01859, EC 6.4.1.3). Catalysed by acetyl-CoA/propionyl-CoA/long-chain acyl-CoA carboxylase, biotin carboxylase, biotin carboxyl carrier protein: XA26_18360; acetyl-CoA/propionyl-CoA carboxylase carboxyl transferase subunit: XA26_37950; propionyl-CoA/long-chain acyl-CoA carboxylase carboxyl transferase subunit: XA26_18450; acyl-CoA carboxylase epsilon subunit: XA26_18440.
(2) (S)-Methylmalonyl-CoA => (R)-Methylmalonyl-CoA. (R)-Methylmalonyl-CoA <=> (S)-Methylmalonyl-CoA (R02765, EC 5.1.99.1). Catalysed by methylmalonyl-CoA/ethylmalonyl-CoA epimerase: XA26_43310.
(3) (R)-Methylmalonyl-CoA <=> Succinyl-CoA (R00833, EC 5.4.99.2). Catalysed by methylmalonyl-CoA mutase: XA26_29690, XA26_29700; methylmalonyl-CoA mutase, N-terminal domain: XA26_42740; methylmalonyl-CoA mutase, C-terminal domain: XA26_42730.

Further reactions
Acetyl-CoA => Acetoacetyl-CoA. 2 Acetyl-CoA <=> CoA + Acetoacetyl-CoA (R00238, EC 2.3.1.16, 2.3.1.9). Catalysed by acetyl-CoA C-acetyltransferase: XA26_03210, XA26_09210, XA26_11250, XA26_12760, XA26_21880, XA26_22040, XA26_33610, XA26_42630, XA26_43300, XA26_47110, XA26_49520.
(2S)-Ethylmalonyl-CoA <=> (2R)-Ethylmalonyl-CoA (R09979, EC 5.1.99.1). Catalysed by methylmalonyl-CoA/ethylmalonyl-CoA epimerase: XA26_43310.
2-Phosphoglycolate => Glycolate. 2-Phosphoglycolate + H2O <=> Glycolate + Orthophosphate (R01334, EC 3.1.3.18). Catalysed by phosphoglycolate phosphatase: XA26_37780.
Glycolate + Oxygen <=> Glyoxylate + Hydrogen peroxide (R00475, EC 1.1.3.15). Catalysed by glycolate dehydrogenase FAD-linked subunit: glcD (XA26_02750), XA26_44530.
Hydrogen peroxide => Oxygen. 2 Hydrogen peroxide <=> Oxygen + 2 H2O (R00009, EC 1.11.1.6). Catalysed by catalase: XA26_04290, XA26_16330, XA26_28820.
Glycine => L-Serine. 5,10-Methylenetetrahydrofolate + Glycine + H2O <=> Tetrahydrofolate + L-Serine (R00945, EC 2.1.2.1). Catalysed by glycine hydroxymethyltransferase: XA26_46840.
Glycine => Ammonia. Glycine + Tetrahydrofolate + NAD+ <=> 5,10-Methylenetetrahydrofolate + Ammonia + CO2 + NADH + H+ (R01221, EC 1.4.1.27). Catalysed by glycine cleavage system P protein (glycine dehydrogenase): XA26_33940; dihydrolipoyl dehydrogenase: XA26_52460; glycine cleavage system T protein (aminomethyltransferase): XA26_37410; glycine cleavage system H protein: XA26_33990.
2-Oxoglutarate + Glyoxylate => 2-Hydroxy-3-oxoadipate. 2-Hydroxy-3-oxoadipate + CO2 <=> 2-Oxoglutarate + Glyoxylate (R00474, EC 2.2.1.5). Catalysed by multifunctional 2-oxoglutarate metabolism enzyme: XA26_44680.
Glycolate => Glyoxylate. Glycolate + Acceptor <=> Glyoxylate + Reduced acceptor (R00476, EC 1.1.99.14). Catalysed by glycolate dehydrogenase FAD-linked subunit: glcD, XA26_44530.
L-Glutamate => L-Glutamine. ATP + L-Glutamate + Ammonia <=> ADP + Orthophosphate + L-Glutamine (R00253, EC 6.3.1.2). Catalysed by glutamine synthetase: XA26_15740, XA26_25130, XA26_37540, XA26_37600, XA26_56360.
D-Glycerate => 2-Phospho-D-glycerate. D-Glycerate + ATP <=> 2-Phospho-D-glycerate + ADP (R08572, EC 2.7.1.165). Catalysed by glycerate 2-kinase: XA26_24550.
Acetate => Acetyl-CoA. ATP + Acetate + CoA <=> AMP + Diphosphate + Acetyl-CoA (R00235, EC 6.2.1.1). Catalysed by acetyl-CoA synthetase: XA26_12180, XA26_55160.
N-Formylderivatives => Formate. Formamide + H2O <=> Formate + Ammonia (R00524, EC 3.5.1.49). Catalysed by formamidase: XA26_38480.
N-Formylderivatives => Formate. 10-Formyltetrahydrofolate + H2O <=> Formate + Tetrahydrofolate (R00944, EC 3.5.1.10). Catalysed by formyltetrahydrofolate deformylase: XA26_21800.

Modules complete in this genome
Glyoxylate cycle (M00012)
Propanoyl-CoA metabolism, propanoyl-CoA => succinyl-CoA (M00741)
Glycine cleavage system (M00621)
